AGORA2 Dialister micraerophilus DSM 19965: Arginine and proline metabolism
Organism: Dialister micraerophilus DSM 19965
12 reactions and 7 genes.

- 5-Deoxyadenosine + Water => 5-deoxyribose + Adenine in the cytosol. 5-deoxyadenosine nuclosidase, no gene assigned.
- S-Adenosyl-L-methionine + proton => S-Adenosylmethioninamine + Carbon dioxide in the cytosol. Adenosylmethionine Decarboxylase (EC 4.1.1.50), encoded by HMPREF9083_RS01035.
- 4-Guanidinobutanamide + Water => 4-Guanidinobutanoate + Ammonium in the cytosol. amidase (EC 3.5.1.4), encoded by HMPREF9083_RS04680.
- Water + 2-Phenylacetamide => Ammonium + phenylacetate in the cytosol. amidase (EC 3.5.1.4), encoded by HMPREF9083_RS04680.
- Acetamide + Water => Acetate + Ammonium in the cytosol. amidase (EC 3.5.1.4), encoded by HMPREF9083_RS04680.
- Acrylamide + Water => acrylate + Ammonium in the cytosol. amidase (EC 3.5.1.4), encoded by HMPREF9083_RS04680.
- 2-Oxoglutarate + erythro-4-hydroxy-L-glutamate(1-) => 4-hydroxy-2-oxoglutarate(2-) + L-glutamate in the cytosol. L-Erythro-4-Hydroxyglutamate:2-Oxoglutarate Aminotransferase (EC 2.6.1.1), encoded by HMPREF9083_RS04640.
- ATP + L-glutamate => ADP + L-Glutamate 5-phosphate in the cytosol. glutamate 5-kinase (EC 2.7.2.11), encoded by HMPREF9083_RS00310.
- L-Glutamate 5-phosphate + proton + Nicotinamide adenine dinucleotide phosphate - reduced <=> L-Glutamate 5-semialdehyde + Nicotinamide adenine dinucleotide phosphate + hydrogenphosphate in the cytosol. Glutamate-5-semialdehyde dehydrogenase, reversible (EC 1.2.1.41), encoded by HMPREF9083_RS00315.
- 5-Methylthioadenosine + hydrogenphosphate => 5-Methylthio-5-deoxy-D-ribose 1-phosphate + Adenine in the cytosol. 5-Methylthioadenosine Phosphorylase (EC 2.4.2.28), encoded by HMPREF9083_RS00370.
- Nicotinamide adenine dinucleotide phosphate + L-proline <=> 1-Pyrroline-5-carboxylate + 2 proton + Nicotinamide adenine dinucleotide phosphate - reduced in the cytosol. L-ProlineNADP+ 5-oxidoreductase (EC 1.5.1.2), encoded by HMPREF9083_RS02585.
- Nicotinamide adenine dinucleotide + L-proline => 1-Pyrroline-5-carboxylate + 2 proton + Nicotinamide adenine dinucleotide - reduced in the cytosol. L-ProlineNAD+ 5-Oxidoreductase (EC 1.5.1.2, 1.5.99.8), encoded by HMPREF9083_RS02585.

Genes: HMPREF9083_RS01035, HMPREF9083_RS04680, HMPREF9083_RS04640, HMPREF9083_RS00315, HMPREF9083_RS00310, HMPREF9083_RS00370, HMPREF9083_RS02585